L-lysine degradation via saccharopine pathway in Columbina picui

Class: Amino-acid degradation. Proteins placed by automatic annotation (unreviewed entries).

Sub-pathway: glutaryl-CoA from L-lysine
Step 1 of 6: saccharopine dehydrogenase (NADP(+), L-lysine-forming) (EC 1.5.1.8); saccharopine dehydrogenase (NAD(+), L-glutamate-forming) (EC 1.5.1.9). Genes: Aass (COLPIC_R11109, A0A7K4RLB3)
  L-saccharopine + NADP(+) + H2O = L-lysine + 2-oxoglutarate + NADPH + H(+) [RHEA:19373]
  L-saccharopine + NAD(+) + H2O = (S)-2-amino-6-oxohexanoate + L-glutamate + NADH + H(+) [RHEA:24520]

Not placed at a step:
Other members. Genes: Dlst (COLPIC_R00678, A0A7K4RZ39)
